Protoporphyrin-IX biosynthesis in Clavibacter lycopersici

Class: Porphyrin-containing compound metabolism. Proteins placed by automatic annotation (unreviewed entries).

Sub-pathway: 5-aminolevulinate from L-glutamyl-tRNA(Glu)
Step 1 of 2: glutamyl-tRNA reductase (EC 1.2.1.70). Genes: hemA (DZG00_12230, A0A399T2C7)
  (S)-4-amino-5-oxopentanoate + tRNA(Glu) + NADP(+) = L-glutamyl-tRNA(Glu) + NADPH + H(+) [RHEA:12344]
Step 2 of 2: glutamate-1-semialdehyde 2,1-aminomutase (EC 5.4.3.8). Genes: hemL (DZG00_06530, A0A399T8Y0)
  (S)-4-amino-5-oxopentanoate = 5-aminolevulinate [RHEA:14265]

Sub-pathway: coproporphyrinogen-III from 5-aminolevulinate
Step 1 of 4: porphobilinogen synthase (EC 4.2.1.24). Genes: DZG00_06525 (A0A399TCL1)
  2 5-aminolevulinate = porphobilinogen + 2 H2O + H(+) [RHEA:24064]
Step 3 of 4: uroporphyrinogen-III synthase (EC 4.2.1.75). Genes: DZG00_06520 (A0A399T6Y7)
  hydroxymethylbilane = uroporphyrinogen III + H2O [RHEA:18965]
Step 4 of 4: uroporphyrinogen decarboxylase (EC 4.1.1.37). Genes: hemE (DZG00_12225, A0A399T1Y2)
  uroporphyrinogen III + 4 H(+) = coproporphyrinogen III + 4 CO2 [RHEA:19865]
